Organism: Methylobacterium haplocladii. Proteins placed by automatic annotation (unreviewed entries).

Sub-pathway: dimethylallyl diphosphate from (2E)-4-hydroxy-3-methylbutenyl diphosphate
Step 1 of 1: 4-hydroxy-3-methylbut-2-enyl diphosphate reductase (EC 1.17.7.4). Genes: ispH1 (MHA02_15390, A0A512IN73)
  isopentenyl diphosphate + 2 oxidized [2Fe-2S]-[ferredoxin] + H2O = (2E)-4-hydroxy-3-methylbut-2-enyl diphosphate + 2 reduced [2Fe-2S]-[ferredoxin] + 2 H(+) [RHEA:24488]
  dimethylallyl diphosphate + 2 oxidized [2Fe-2S]-[ferredoxin] + H2O = (2E)-4-hydroxy-3-methylbut-2-enyl diphosphate + 2 reduced [2Fe-2S]-[ferredoxin] + 2 H(+) [RHEA:24825]

Pathway: dimethylallyl diphosphate biosynthesis (isoprenoid biosynthesis) in Methylobacterium haplocladii.
